# External stimuli response > pathogen > pattern-triggered immunity (PTI) network > bacterial elicitor response > FLS2-BAK1 flagellin receptor complex > co-receptor kinase component (BAK1)

Organism: Cucumis sativus L.
Source: MapMan bin assignment (PLAZA 5.0)

Genes assigned to this bin (5):
- CsaV3_4G004920
- CsaV3_4G009310
- CsaV3_6G002890
- CsaV3_7G006290
- CsaV3_UNG181390

Identifier: 26.9.1.1.1.2
Parent bin: External stimuli response > pathogen > pattern-triggered immunity (PTI) network > bacterial elicitor response > FLS2-BAK1 flagellin receptor complex
